Citrate cycle (TCA cycle) - Mycolicibacterium gadium
KEGG pathway mgad00020
Organism: Mycolicibacterium gadium (Prokaryotes > Bacteria > Actinomycetota > Mycolicibacterium)
Projected from a reference pathway through KEGG orthologs, so not all of it need apply to this organism.
Class: Metabolism > Carbohydrate metabolism

The citrate cycle (TCA cycle, Krebs cycle) is an important aerobic pathway for the final steps of the oxidation of carbohydrates and fatty acids. The cycle starts with acetyl-CoA, the activated form of acetate, derived from glycolysis and pyruvate oxidation for carbohydrates and from beta oxidation of fatty acids. The two-carbon acetyl group in acetyl-CoA is transferred to the four-carbon compound of oxaloacetate to form the six-carbon compound of citrate. In a series of reactions two carbons in citrate are oxidized to CO2 and the reaction pathway supplies NADH for use in the oxidative phosphorylation and other metabolic processes. The pathway also supplies important precursor metabolites including 2-oxoglutarate. At the end of the cycle the remaining four-carbon part is transformed back to oxaloacetate. According to the genome sequence data, many organisms seem to lack genes for the full cycle, but contain genes for specific segments.

Citrate cycle (TCA cycle, Krebs cycle) (module M00009, complete in this genome)
1. Acetyl-CoA + Oxaloacetate <=> Citrate. Citrate + CoA <=> Acetyl-CoA + H2O + Oxaloacetate (R00351, EC 2.3.3.1). Catalysed by citrate synthase: gltA (MGAD_34590), citA (MGAD_34620).
2. Citrate <=> Isocitrate. Citrate <=> cis-Aconitate + H2O (R01325, EC 4.2.1.3). Catalysed by aconitate hydratase: acnA (MGAD_11780). Then: Isocitrate <=> cis-Aconitate + H2O (R01900, EC 4.2.1.3). Catalysed by aconitate hydratase: acnA. Alternatively: Citrate <=> Isocitrate (R01324, EC 4.2.1.3). Catalysed by aconitate hydratase: acnA.
3. Isocitrate => 2-Oxoglutarate. Isocitrate + NADP+ <=> Oxalosuccinate + NADPH + H+ (R01899, EC 1.1.1.42). Catalysed by isocitrate dehydrogenase: MGAD_26150. Then: Oxalosuccinate <=> 2-Oxoglutarate + CO2 (R00268, EC 1.1.1.42). Catalysed by isocitrate dehydrogenase: MGAD_26150. Alternatively: Isocitrate + NADP+ <=> 2-Oxoglutarate + CO2 + NADPH + H+ (R00267, EC 1.1.1.42). Catalysed by isocitrate dehydrogenase: MGAD_26150.
4. 2-Oxoglutarate + Enzyme N6-(lipoyl)lysine => [Dihydrolipoyllysine-residue succinyltransferase] S-succinyldihydrolipoyllysine. 2-Oxoglutarate + Thiamin diphosphate <=> 3-Carboxy-1-hydroxypropyl-ThPP + CO2 (R00621, EC 1.2.4.2). Catalysed by multifunctional 2-oxoglutarate metabolism enzyme: kgd (MGAD_54240). Then: 3-Carboxy-1-hydroxypropyl-ThPP + Enzyme N6-(lipoyl)lysine <=> [Dihydrolipoyllysine-residue succinyltransferase] S-succinyldihydrolipoyllysine + Thiamin diphosphate (R03316, EC 1.2.4.2). Catalysed by multifunctional 2-oxoglutarate metabolism enzyme: kgd. Alternatively: 2-Oxoglutarate + Enzyme N6-(lipoyl)lysine <=> [Dihydrolipoyllysine-residue succinyltransferase] S-succinyldihydrolipoyllysine + CO2 (R01700, EC 1.2.4.2). Catalysed by multifunctional 2-oxoglutarate metabolism enzyme: kgd.
5. [Dihydrolipoyllysine-residue succinyltransferase] S-succinyldihydrolipoyllysine <=> Succinyl-CoA + Enzyme N6-(dihydrolipoyl)lysine. Succinyl-CoA + Enzyme N6-(dihydrolipoyl)lysine <=> CoA + [Dihydrolipoyllysine-residue succinyltransferase] S-succinyldihydrolipoyllysine (R02570, EC 2.3.1.61). Catalysed by multifunctional 2-oxoglutarate metabolism enzyme: kgd.
6. Enzyme N6-(dihydrolipoyl)lysine <=> Enzyme N6-(lipoyl)lysine. Enzyme N6-(dihydrolipoyl)lysine + NAD+ <=> Enzyme N6-(lipoyl)lysine + NADH + H+ (R07618, EC 1.8.1.4). Catalysed by dihydrolipoyl dehydrogenase: lpdA (MGAD_48890).
Alternative to steps 4-5: 2-Oxoglutarate <=> Succinyl-CoA. 2 Reduced ferredoxin + Succinyl-CoA + CO2 + 2 H+ <=> 2 Oxidized ferredoxin + 2-Oxoglutarate + CoA (R01197, EC 1.2.7.11, 1.2.7.3). Catalysed by 2-oxoglutarate/2-oxoacid ferredoxin oxidoreductase subunit alpha: MGAD_00470; 2-oxoglutarate/2-oxoacid ferredoxin oxidoreductase subunit beta: orB (MGAD_00480).
7. Succinyl-CoA <=> Succinate. ATP + Succinate + CoA <=> ADP + Orthophosphate + Succinyl-CoA (R00405, EC 6.2.1.5). Catalysed by succinyl-CoA synthetase alpha subunit: sucD (MGAD_32910); succinyl-CoA synthetase beta subunit: sucC (MGAD_32920).
8. Succinate <=> Fumarate. Quinone + Succinate <=> Hydroquinone + Fumarate (R02164, EC 1.3.5.1). Catalysed by succinate dehydrogenase flavoprotein subunit: sdhA_1 (MGAD_25970), MGAD_32200, MGAD_36390, sdhA_2 (MGAD_45800); succinate dehydrogenase iron-sulfur subunit: sdhB (MGAD_25980), MGAD_45790; succinate dehydrogenase cytochrome b subunit: sdhC (MGAD_25950); succinate dehydrogenase membrane anchor subunit: MGAD_25960.
9. Fumarate <=> (S)-Malate. (S)-Malate <=> Fumarate + H2O (R01082, EC 4.2.1.2). Catalysed by fumarate hydratase, class II: fumC (MGAD_52340).
10. (S)-Malate <=> Oxaloacetate. (S)-Malate + NAD+ <=> Oxaloacetate + NADH + H+ (R00342, EC 1.1.1.37). Catalysed by malate dehydrogenase: mdh (MGAD_54190).

Pyruvate oxidation, pyruvate => acetyl-CoA (module M00307, complete in this genome)
1. Pyruvate + Thiamin diphosphate => 2-(alpha-Hydroxyethyl)thiamine diphosphate. Pyruvate + Thiamin diphosphate <=> 2-(alpha-Hydroxyethyl)thiamine diphosphate + CO2 (R00014, EC 1.2.4.1). Catalysed by pyruvate dehydrogenase E1 component subunit alpha: pdhA (MGAD_22510); pyruvate dehydrogenase E1 component subunit beta: acoB (MGAD_22520); pyruvate dehydrogenase E1 component: aceE (MGAD_02990).
2. 2-(alpha-Hydroxyethyl)thiamine diphosphate + Enzyme N6-(lipoyl)lysine <=> [Dihydrolipoyllysine-residue acetyltransferase] S-acetyldihydrolipoyllysine + Thiamin diphosphate (R03270, EC 1.2.4.1). Catalysed by pyruvate dehydrogenase E1 component subunit alpha: pdhA; pyruvate dehydrogenase E1 component subunit beta: acoB; pyruvate dehydrogenase E1 component: aceE.
3. [Dihydrolipoyllysine-residue acetyltransferase] S-acetyldihydrolipoyllysine <=> Acetyl-CoA + Enzyme N6-(dihydrolipoyl)lysine. Acetyl-CoA + Enzyme N6-(dihydrolipoyl)lysine <=> CoA + [Dihydrolipoyllysine-residue acetyltransferase] S-acetyldihydrolipoyllysine (R02569, EC 2.3.1.12). Catalysed by pyruvate dehydrogenase E2 component (dihydrolipoyllysine-residue acetyltransferase): MGAD_04180, MGAD_22530.
Alternative to steps 1-3: Pyruvate => Acetyl-CoA. Pyruvate + CoA + NAD+ <=> Acetyl-CoA + CO2 + NADH + H+ (R00209, EC 1.2.1.104). Catalysed by pyruvate dehydrogenase E1 component subunit alpha: pdhA; pyruvate dehydrogenase E1 component subunit beta: acoB; pyruvate dehydrogenase E1 component: aceE; dihydrolipoyl dehydrogenase: lpdA; pyruvate dehydrogenase E2 component (dihydrolipoyllysine-residue acetyltransferase): MGAD_04180, MGAD_22530. Alternatively: 2 Reduced ferredoxin + Acetyl-CoA + CO2 + 2 H+ <=> 2 Oxidized ferredoxin + Pyruvate + CoA (R01196, EC 1.2.7.11). Catalysed by 2-oxoglutarate/2-oxoacid ferredoxin oxidoreductase subunit alpha: MGAD_00470; 2-oxoglutarate/2-oxoacid ferredoxin oxidoreductase subunit beta: orB.
4. Enzyme N6-(dihydrolipoyl)lysine <=> Enzyme N6-(lipoyl)lysine. Reaction R07618 (lpdA), as in step 6 of module M00009.

Further reactions
Oxaloacetate => Phosphoenolpyruvate. GTP + Oxaloacetate <=> GDP + Phosphoenolpyruvate + CO2 (R00431, EC 4.1.1.32). Catalysed by phosphoenolpyruvate carboxykinase (GTP): pckG (MGAD_45340).
Oxaloacetate => Phosphoenolpyruvate. ITP + Oxaloacetate <=> IDP + Phosphoenolpyruvate + CO2 (R00726, EC 4.1.1.32). Catalysed by phosphoenolpyruvate carboxykinase (GTP): pckG.
Pyruvate => Oxaloacetate. ATP + Pyruvate + HCO3- <=> ADP + Orthophosphate + Oxaloacetate (R00344, EC 6.4.1.1). Catalysed by pyruvate carboxylase: pyc (MGAD_18010).

Compounds on the reference map, across all species
Pyruvate; Acetyl-CoA; 2-Oxoglutarate; Oxaloacetate; Succinate; Thiamin diphosphate; Phosphoenolpyruvate; Succinyl-CoA; Fumarate; (S)-Malate; Citrate; Isocitrate; cis-Aconitate; 2-(alpha-Hydroxyethyl)thiamine diphosphate; Oxalosuccinate; 3-Carboxy-1-hydroxypropyl-ThPP; Enzyme N6-(lipoyl)lysine; Enzyme N6-(dihydrolipoyl)lysine; [Dihydrolipoyllysine-residue succinyltransferase] S-succinyldihydrolipoyllysine; [Dihydrolipoyllysine-residue acetyltransferase] S-acetyldihydrolipoyllysine

Modules complete in this genome
Citrate cycle, first carbon oxidation, oxaloacetate => 2-oxoglutarate (M00010)
Citrate cycle, second carbon oxidation, 2-oxoglutarate => oxaloacetate (M00011)
Gluconeogenesis, oxaloacetate => fructose-6P (M00003)
Citrate cycle (TCA cycle, Krebs cycle) (M00009)
Pyruvate oxidation, pyruvate => acetyl-CoA (M00307)

Related pathways
Glycolysis / Gluconeogenesis; Ascorbate and aldarate metabolism; Fatty acid biosynthesis; Fatty acid degradation; Oxidative phosphorylation; Arginine biosynthesis; Alanine, aspartate and glutamate metabolism; Valine, leucine and isoleucine degradation; Tyrosine metabolism; D-Amino acid metabolism; Glyoxylate and dicarboxylate metabolism
